EMBL GEMs Desulfuribacillus alkaliarsenatis AHT28: Amino acids and related molecules
Organism: Desulfuribacillus alkaliarsenatis AHT28
14 reactions and 11 genes.
The model file names no subsystems; reactions are grouped by the subsystem or pathway that their identifiers have in BiGG, VMH, KEGG or MetaCyc, so a group may be only a fragment of its pathway.

1. Acetylornithine deacetylase (ACODA_1), EC 3.5.1.14, 3.5.1.16
   N2-Acetyl-L-ornithine + H2O -> Acetate + L Ornithine  (cytosol)

2. Ornithine carbamoyltransferase (OCBT_1), EC 2.1.3.3
   Carbamoyl phosphate + L Ornithine <-> L-Citrulline + H+ + Phosphate  (cytosol)
   Genes: WP_069642447.1

3. Ornithine transacetylase (ORNTAC_1), EC 2.3.1.35
   N2-Acetyl-L-ornithine + L-Glutamate <-> N-Acetyl-L-glutamate + L Ornithine  (cytosol)
   Genes: WP_069642442.1

4. Dihydroxy acid dehydratase  2 3 dihydroxy 3 methylpentanoate (DHAD3)
   (R)-2,3-Dihydroxy-3-methylpentanoate -> H2O + R 2 Oxo 3 methylpentanoate  (cytosol)
   Genes: WP_069644484.1

5. Isoleucine dehydrogenase (ILEDHr), EC 1.4.1.20, 1.4.1.9
   H2O + L-Isoleucine + Nicotinamide adenine dinucleotide <-> H+ + Nicotinamide adenine dinucleotide - reduced + Ammonium + R 2 Oxo 3 methylpentanoate  (cytosol)

6. Imidazole glycerol 3 phosphate synthase (IG3PS_1), EC 2.4.2.-, 4.1.3.-, 4.3.2.
   L-Glutamine + 5-[(5-phospho-1-deoxyribulos-1-ylamino)methylideneamino]-1-(5-phosphoribosyl)imidazole-4-carboxamide -> 5-Amino-1-(5-Phospho-D-ribosyl)imidazole-4-carboxamide + D-erythro-1-(Imidazol-4-yl)glycerol 3-phosphate + L-Glutamate + 2 H+  (cytosol)
   Genes: WP_069642474.1

7. Imidazoleglycerol phosphate dehydratase (IGPDH_1), EC 4.2.1.19
   D-erythro-1-(Imidazol-4-yl)glycerol 3-phosphate + H+ -> H2O + 3-(Imidazol-4-yl)-2-oxopropyl phosphate  (cytosol)
   Genes: WP_069642471.1

8. Histidinol phosphate transaminase (HSTPTr), EC 2.6.1.9
   L-Glutamate + 3-(Imidazol-4-yl)-2-oxopropyl phosphate -> 2-Oxoglutarate + H+ + L-Histidinol phosphate  (cytosol)
   Genes: WP_069641737.1 or WP_069642472.1

9. Phosphoribosyl AMP cyclohydrolase (PRAMPC_1), EC 3.5.4.19
   H+ + H2O + 1-(5-Phosphoribosyl)-AMP -> 1-(5-Phosphoribosyl)-5-[(5-phosphoribosylamino)methylideneamino]imidazole-4-carboxamide  (cytosol)
   Genes: WP_084019207.1

10. O succinylhomoserine lyase  methanethiol (SHSL3), EC 4.2.99.9
   O-Succinyl-L-homoserine + Methanethiol -> H+ + L-Methionine + Succinate  (cytosol)

11. L methionine R oxide  H2O2 (METSR_R2)
   Hydrogen peroxide + L-Methionine -> H2O + L methionine R oxide  (cytosol)
   Genes: WP_069642774.1

12. L methionine R oxide reductase  trdrd (METSR_R1)
   Reduced thioredoxin + L methionine R oxide -> H2O + L-Methionine + Oxidized thioredoxin  (cytosol)
   Genes: WP_069642774.1

13. Tryptophanase  L cysteine (TRPAS1), EC 4.4.1.1, 4.4.1.28, 4.4.1.8
   L-Cysteine + H2O -> H+ + Hydrogen sulfide + Ammonium + Pyruvate  (cytosol)
   Genes: WP_069644069.1

14. 2 keto 4 methylthiobutyrate transamination (UNK5)
   L-Aspartate + 2-keto-4-methylthiobutyrate -> L-Methionine + Oxaloacetate  (cytosol)
   Genes: WP_069643963.1

Genes: WP_069644484.1, WP_069641737.1, WP_069642472.1, WP_069642474.1, WP_069642471.1, WP_069642774.1, WP_069642447.1, WP_069642442.1, WP_084019207.1, WP_069644069.1, WP_069643963.1